Isopentenyl diphosphate biosynthesis via DXP pathway in Fictibacillus macauensis ZFHKF-1

Class: Isoprenoid biosynthesis. Proteins placed by automatic annotation (unreviewed entries).

Sub-pathway: isopentenyl diphosphate from 1-deoxy-D-xylulose 5-phosphate
Step 1 of 6: 1-deoxy-D-xylulose-5-phosphate reductoisomerase (EC 1.1.1.267). Genes: dxr (A374_12470, I8AHD0)
  2-C-methyl-D-erythritol 4-phosphate + NADP(+) = 1-deoxy-D-xylulose 5-phosphate + NADPH + H(+) [RHEA:13717]
Step 2 of 6: 2-C-methyl-D-erythritol 4-phosphate cytidylyltransferase (EC 2.7.7.60). Genes: ispD (A374_17534, I8AER3)
  2-C-methyl-D-erythritol 4-phosphate + CTP + H(+) = 4-CDP-2-C-methyl-D-erythritol + diphosphate [RHEA:13429]
Step 3 of 6: 4-(cytidine 5'-diphospho)-2-C-methyl-D-erythritol kinase (EC 2.7.1.148). Genes: ipk (A374_16748, I8IXH6)
  4-CDP-2-C-methyl-D-erythritol + ATP = 4-CDP-2-C-methyl-D-erythritol 2-phosphate + ADP + H(+) [RHEA:18437]
Step 4 of 6: 2-C-methyl-D-erythritol 2,4-cyclodiphosphate synthase (EC 4.6.1.12). Genes: ispF (A374_17529, I8IX78)
  4-CDP-2-C-methyl-D-erythritol 2-phosphate = 2-C-methyl-D-erythritol 2,4-cyclic diphosphate + CMP [RHEA:23864]
Step 5 of 6: (E)-4-hydroxy-3-methylbut-2-enyl-diphosphate synthase (flavodoxin) (EC 1.17.7.3). Genes: ispG (A374_10600, I8J0B6)
  (2E)-4-hydroxy-3-methylbut-2-enyl diphosphate + oxidized [flavodoxin] + H2O + 2 H(+) = 2-C-methyl-D-erythritol 2,4-cyclic diphosphate + reduced [flavodoxin] [RHEA:43604]
Step 6 of 6: 4-hydroxy-3-methylbut-2-enyl diphosphate reductase (EC 1.17.7.4). Genes: ispH (A374_10655, I8AHJ9)
  dimethylallyl diphosphate + 2 oxidized [2Fe-2S]-[ferredoxin] + H2O = (2E)-4-hydroxy-3-methylbut-2-enyl diphosphate + 2 reduced [2Fe-2S]-[ferredoxin] + 2 H(+) [RHEA:24825]
  isopentenyl diphosphate + 2 oxidized [2Fe-2S]-[ferredoxin] + H2O = (2E)-4-hydroxy-3-methylbut-2-enyl diphosphate + 2 reduced [2Fe-2S]-[ferredoxin] + 2 H(+) [RHEA:24488]
